Pathway: Glycolysis / Gluconeogenesis - Fructilactobacillus hinvesii
KEGG pathway fhin00010
Organism: Fructilactobacillus hinvesii (Prokaryotes > Bacteria > Bacilli > Fructilactobacillus)
The steps and any description are KEGG's general ones. This genome's genes are matched to them by orthology.
Class: Metabolism > Carbohydrate metabolism

Glycolysis is the process of converting glucose into pyruvate and generating small amounts of ATP (energy) and NADH (reducing power). It is a central pathway that produces important precursor metabolites: six-carbon compounds of glucose-6P and fructose-6P and three-carbon compounds of glycerone-P, glyceraldehyde-3P, glycerate-3P, phosphoenolpyruvate, and pyruvate. Acetyl-CoA, another important precursor metabolite, is produced by oxidative decarboxylation of pyruvate. When the enzyme genes of this pathway are examined in completely sequenced genomes, the reaction steps of three-carbon compounds from glycerone-P to pyruvate form a conserved core module, which is found in almost all organisms and which sometimes contains operon structures in bacterial genomes. Gluconeogenesis is a synthesis pathway of glucose from noncarbohydrate precursors. It is essentially a reversal of glycolysis with minor variations of alternative paths.

## Glycolysis, core module involving three-carbon compounds (module M00002, complete in this genome)
1. Glycerone phosphate <=> D-Glyceraldehyde 3-phosphate. D-Glyceraldehyde 3-phosphate <=> Glycerone phosphate (R01015, EC 5.3.1.1). Catalysed by triosephosphate isomerase (TIM): tpiA (M3M39_06725).
2. D-Glyceraldehyde 3-phosphate <=> 3-Phospho-D-glyceroyl phosphate. D-Glyceraldehyde 3-phosphate + Orthophosphate + NAD+ <=> 3-Phospho-D-glyceroyl phosphate + NADH + H+ (R01061, EC 1.2.1.12). Catalysed by glyceraldehyde 3-phosphate dehydrogenase (phosphorylating): gap (M3M39_06735).
3. 3-Phospho-D-glyceroyl phosphate <=> 3-Phospho-D-glycerate. ATP + 3-Phospho-D-glycerate <=> ADP + 3-Phospho-D-glyceroyl phosphate (R01512, EC 2.7.2.3). Catalysed by phosphoglycerate kinase: M3M39_06730.
4. 3-Phospho-D-glycerate <=> 2-Phospho-D-glycerate. 2-Phospho-D-glycerate <=> 3-Phospho-D-glycerate (R01518, EC 5.4.2.11). Catalysed by 2,3-bisphosphoglycerate-dependent phosphoglycerate mutase: M3M39_00025, M3M39_07100.
5. 2-Phospho-D-glycerate <=> Phosphoenolpyruvate. 2-Phospho-D-glycerate <=> Phosphoenolpyruvate + H2O (R00658, EC 4.2.1.11). Catalysed by enolase 1/2/3: eno (M3M39_06720).
6. Phosphoenolpyruvate => Pyruvate. ATP + Pyruvate <=> ADP + Phosphoenolpyruvate (R00200, EC 2.7.1.40). Catalysed by pyruvate kinase: pyk (M3M39_04570).

## Glycolysis (Embden-Meyerhof pathway), glucose => pyruvate (module M00001, partly present)
1. alpha-D-Glucose => alpha-D-Glucose 6-phosphate. ATP + alpha-D-Glucose <=> ADP + alpha-D-Glucose 6-phosphate (R01786, EC 2.7.1.2). Catalysed by glucokinase: M3M39_05465.
2. alpha-D-Glucose 6-phosphate <=> D-Fructose 6-phosphate (R13199, EC 5.3.1.9). Catalysed by glucose-6-phosphate isomerase: M3M39_06480.
3. D-Fructose 6-phosphate => D-Fructose 1,6-bisphosphate. Reaction R00756 or R05805. No gene is listed for this step.
4. D-Fructose 1,6-bisphosphate <=> Glycerone phosphate + D-Glyceraldehyde 3-phosphate (R01068, EC 4.1.2.13). Catalysed by fructose-bisphosphate aldolase, class II: M3M39_01045.
5. Glycerone phosphate <=> D-Glyceraldehyde 3-phosphate. Reaction R01015 (tpiA), as in step 1 of module M00002.
6. D-Glyceraldehyde 3-phosphate <=> 3-Phospho-D-glyceroyl phosphate. Reaction R01061 (gap), as in step 2 of module M00002.
7. 3-Phospho-D-glyceroyl phosphate <=> 3-Phospho-D-glycerate. Reaction R01512 (M3M39_06730), as in step 3 of module M00002.
8. 3-Phospho-D-glycerate <=> 2-Phospho-D-glycerate. Reaction R01518 (M3M39_00025, M3M39_07100), as in step 4 of module M00002.
9. 2-Phospho-D-glycerate <=> Phosphoenolpyruvate. Reaction R00658 (eno), as in step 5 of module M00002.
10. Phosphoenolpyruvate => Pyruvate. Reaction R00200 (pyk), as in step 6 of module M00002.

## Further reactions
- beta-D-Glucose => beta-D-Glucose 6-phosphate. ATP + beta-D-Glucose <=> ADP + beta-D-Glucose 6-phosphate (R01600, EC 2.7.1.2). Catalysed by glucokinase: M3M39_05465.
- alpha-D-Glucose 6-phosphate <=> beta-D-Glucose 6-phosphate (R02739, EC 5.3.1.9). Catalysed by glucose-6-phosphate isomerase: M3M39_06480.
- alpha-D-Glucose 6-phosphate <=> beta-D-Fructose 6-phosphate (R02740, EC 5.3.1.9). Catalysed by glucose-6-phosphate isomerase: M3M39_06480.
- (S)-Lactate <=> Pyruvate. (S)-Lactate + NAD+ <=> Pyruvate + NADH + H+ (R00703, EC 1.1.1.27). Catalysed by L-lactate dehydrogenase: M3M39_02890, M3M39_06990.
- Ethanol <=> Acetaldehyde. Ethanol + NAD+ <=> Acetaldehyde + NADH + H+ (R00754, EC 1.1.1.1). Catalysed by acetaldehyde dehydrogenase / alcohol dehydrogenase: adhE (M3M39_00255); alcohol dehydrogenase, propanol-preferring: adhP (M3M39_00260).
- D-Glucose 1-phosphate <=> alpha-D-Glucose 6-phosphate (R00959, EC 5.4.2.2). Catalysed by phosphoglucomutase: M3M39_00540.

## Modules complete in this genome
- Glycolysis, core module involving three-carbon compounds (M00002)
